Coenzyme metabolism > prenylquinone biosynthesis > ubiquinone biosynthesis > C-methyltransferase (COQ5)
Selaginella moellendorffii, MapMan bin assignment (PLAZA 5.0)

Identifier: 7.8.3.3
Parent bin: Coenzyme metabolism > prenylquinone biosynthesis > ubiquinone biosynthesis

Genes assigned to this bin (1):
- SMO115G0141
